Organism: Magnetofaba australis IT-1. Proteins placed by automatic annotation (unreviewed entries).

Member: long-chain-acyl-CoA dehydrogenase (EC 1.3.8.8); medium-chain acyl-CoA dehydrogenase (EC 1.3.8.7). Genes: fadE (MAIT1_00741, A0A1Y2K0J3)
  a long-chain 2,3-saturated fatty acyl-CoA + oxidized [electron-transfer flavoprotein] + H(+) = a long-chain (2E)-enoyl-CoA + reduced [electron-transfer flavoprotein] [RHEA:17721]
  a medium-chain 2,3-saturated fatty acyl-CoA + oxidized [electron-transfer flavoprotein] + H(+) = a medium-chain (2E)-enoyl-CoA + reduced [electron-transfer flavoprotein] [RHEA:14477]
Member: 3-hydroxyacyl-CoA dehydrogenase (EC 1.1.1.35). Genes: MAIT1_00743 (A0A1Y2JZD0)
  a (3S)-3-hydroxyacyl-CoA + NAD(+) = a 3-oxoacyl-CoA + NADH + H(+) [RHEA:22432]
Other members. Genes: MAIT1_00356 (A0A1Y2K7X5), MAIT1_03962 (A0A1Y2K9G4)

Pathway: fatty acid beta-oxidation (lipid metabolism) in Magnetofaba australis IT-1.
